Type VI secretion system in Rubinisphaera brasiliensis DSM 5305

Genome GCF_000165715.2 (Planctomycetota); 12 of 25 orthologous groups present.

- TssA, Type VI secretion system cap component TssA/VasJ/EvfE, contains ImpA_N domain (COG3515): PLABR_RS08730 (WP_041398025.1, 376 aa)
- TssB, Type VI secretion system sheath component TssB/VipA/Hcp2 (COG3516): PLABR_RS08735 (WP_013628073.1, 172 aa)
- TssC, Type VI secretion system sheath component TssC/VipB (COG3517): PLABR_RS08740 (WP_013628074.1, 499 aa), PLABR_RS08745 (WP_013628075.1, 537 aa)
- TssD, Type VI secretion system tube protein TssD/Hcp (COG3157): PLABR_RS08775 (WP_013628081.1, 165 aa), PLABR_RS08785 (WP_013628082.1, 221 aa), PLABR_RS08790 (WP_013628083.1, 199 aa), PLABR_RS08795 (WP_013628084.1, 348 aa), PLABR_RS08805 (WP_013628086.1, 174 aa), PLABR_RS24695 (WP_013628085.1, 191 aa)
- TssE, Type VI secretion system baseplate component TssE (COG3518): PLABR_RS08755 (WP_013628077.1, 157 aa)
- TssF, Type VI secretion system baseplate component TssF/VasA (COG3519): PLABR_RS08760 (WP_013628078.1, 613 aa)
- TssG, Type VI secretion system baseplate component TssG (COG3520): PLABR_RS08765 (WP_013628079.1, 366 aa)
- TssI, Type VI secretion system spike component VgrG/TssI (COG3501): PLABR_RS08810 (WP_013628087.1, 654 aa)
- TssK, Type VI secretion system baseplate component TssK/ImpJ/VasE (COG3522): PLABR_RS08830 (WP_013628091.1, 478 aa)
- TssL, Type VI secretion system membrane component TssL/VasF/DotU (COG3455): PLABR_RS08835 (WP_013628092.1, 213 aa)
- PAAR, Type VI secretion system tip component, contains N-terminal Pro-Ala-Ala-Arg (PAAR) domain (COG4104): PLABR_RS08815 (WP_013628088.1, 96 aa)
- TagJ, Type VI secretion system component TagJ/ImpE (COG4455): PLABR_RS08750 (WP_013628076.1, 266 aa)
Not found in this genome: TssJ (COG3521), TssM (COG3523), TssN (COG6047), TssO (COG6048), Fha1 (COG3456), TagF (COG3913), TagO (COG6040), Tai4 (COG6045), Tsi6 (COG6042), Tsi6 (COG6043), TsiV (COG6046), Tae4 (COG6044), VasL (COG6041)
